Organism: Aureococcus anophagefferens. Proteins placed by automatic annotation (unreviewed entries).

Member: 2-(3-amino-3-carboxypropyl)histidine synthase (EC 2.5.1.108). Genes: AURANDRAFT_2324 (F0Y0L1)
  L-histidyl-[translation elongation factor 2] + S-adenosyl-L-methionine = 2-[(3S)-amino-3-carboxypropyl]-L-histidyl-[translation elongation factor 2] + S-methyl-5'-thioadenosine + H(+) [RHEA:36783]
Member: diphthine methyl ester synthase (EC 2.1.1.314). Genes: AURANDRAFT_29030 (F0YE89)
  2-[(3S)-amino-3-carboxypropyl]-L-histidyl-[translation elongation factor 2] + 4 S-adenosyl-L-methionine = diphthine methyl ester-[translation elongation factor 2] + 4 S-adenosyl-L-homocysteine + 3 H(+) [RHEA:42652]

Pathway: peptidyl-diphthamide biosynthesis (protein modification) in Aureococcus anophagefferens.
